S-adenosyl-L-methionine biosynthesis in Paenibacillus cremeus

Class: Amino-acid biosynthesis. Proteins placed by automatic annotation (unreviewed entries).

Sub-pathway: S-adenosyl-L-methionine from L-methionine
Step 1 of 1: methionine adenosyltransferase (EC 2.5.1.6). Genes: metK (FPZ49_14150, A0A559KB22)
  L-methionine + ATP + H2O = S-adenosyl-L-methionine + phosphate + diphosphate [RHEA:21080]
